MapMan bin: Cellular respiration > oxidative phosphorylation > NADH dehydrogenase complex > non-core modules > component CAL
Species: Vanilla planifolia
Database: MapMan bin assignment (PLAZA 5.0)
Identifier: 2.4.1.4.11
Parent bin: Cellular respiration > oxidative phosphorylation > NADH dehydrogenase complex > non-core modules

Genes assigned to this bin (1):
- HPP92_008069
